A KEGG organism pathway
Organism: Rhodoferax mekongensis (Prokaryotes > Bacteria > Betaproteobacteria > Rhodoferax)
Projected from a reference pathway through KEGG orthologs, so not all of it need apply to this organism.

Reaction sequence 1 (genes listed for only part of it):
1. D-Glyceraldehyde 3-phosphate + Pyruvate <=> 1-Deoxy-D-xylulose 5-phosphate. Pyruvate + D-Glyceraldehyde 3-phosphate <=> 1-Deoxy-D-xylulose 5-phosphate + CO2 (R05636, EC 2.2.1.7). Catalysed by 1-deoxy-D-xylulose-5-phosphate synthase: dxs (RAN89_09320).
2. 1-Deoxy-D-xylulose 5-phosphate => 2-C-Methyl-D-erythritol 4-phosphate. Reaction R05688. No gene is listed for this step.
3. 2-C-Methyl-D-erythritol 4-phosphate => 4-(Cytidine 5'-diphospho)-2-C-methyl-D-erythritol. 2-C-Methyl-D-erythritol 4-phosphate + CTP <=> 4-(Cytidine 5'-diphospho)-2-C-methyl-D-erythritol + Diphosphate (R05633, EC 2.7.7.60). Catalysed by 2-C-methyl-D-erythritol 4-phosphate cytidylyltransferase: ispD (RAN89_12655).
4. 4-(Cytidine 5'-diphospho)-2-C-methyl-D-erythritol => 2-Phospho-4-(cytidine 5'-diphospho)-2-C-methyl-D-erythritol. 4-(Cytidine 5'-diphospho)-2-C-methyl-D-erythritol + ATP <=> 2-Phospho-4-(cytidine 5'-diphospho)-2-C-methyl-D-erythritol + ADP (R05634, EC 2.7.1.148). Catalysed by 4-diphosphocytidyl-2-C-methyl-D-erythritol kinase: ispE (RAN89_17470).
5. 2-Phospho-4-(cytidine 5'-diphospho)-2-C-methyl-D-erythritol => 2-C-Methyl-D-erythritol 2,4-cyclodiphosphate. 2-Phospho-4-(cytidine 5'-diphospho)-2-C-methyl-D-erythritol <=> 2-C-Methyl-D-erythritol 2,4-cyclodiphosphate + CMP (R05637, EC 4.6.1.12). Catalysed by 2-C-methyl-D-erythritol 2,4-cyclodiphosphate synthase: ispF (RAN89_12650).
6. 2-C-Methyl-D-erythritol 2,4-cyclodiphosphate => 1-Hydroxy-2-methyl-2-butenyl 4-diphosphate. 2-C-Methyl-D-erythritol 2,4-cyclodiphosphate + 2 Reduced ferredoxin <=> 1-Hydroxy-2-methyl-2-butenyl 4-diphosphate + H2O + 2 Oxidized ferredoxin (R08689, EC 1.17.7.1). Catalysed by (E)-4-hydroxy-3-methylbut-2-enyl-diphosphate synthase: ispG (RAN89_11265). Alternatively: 1-Hydroxy-2-methyl-2-butenyl 4-diphosphate + H2O + Oxidized flavodoxin <=> 2-C-Methyl-D-erythritol 2,4-cyclodiphosphate + Reduced flavodoxin (R10859, EC 1.17.7.3). Catalysed by (E)-4-hydroxy-3-methylbut-2-enyl-diphosphate synthase: ispG.
7. 1-Hydroxy-2-methyl-2-butenyl 4-diphosphate => Isopentenyl diphosphate. 1-Hydroxy-2-methyl-2-butenyl 4-diphosphate + 2 Reduced ferredoxin + 2 H+ <=> Isopentenyl diphosphate + 2 Oxidized ferredoxin + H2O (R05884, EC 1.17.7.4). Catalysed by 4-hydroxy-3-methylbut-2-en-1-yl diphosphate reductase: ispH (RAN89_08135).
8. Isopentenyl diphosphate <=> Dimethylallyl diphosphate. Reaction R01123. No gene is listed for this step.

Reaction sequence 2 (genes listed for only part of it):
1. Dimethylallyl diphosphate + Isopentenyl diphosphate => Geranyl diphosphate. Dimethylallyl diphosphate + Isopentenyl diphosphate <=> Diphosphate + Geranyl diphosphate (R01658, EC 2.5.1.1). Catalysed by farnesyl diphosphate synthase: RAN89_09315.
2. Geranyl diphosphate + Isopentenyl diphosphate => trans,trans-Farnesyl diphosphate. Geranyl diphosphate + Isopentenyl diphosphate <=> Diphosphate + trans,trans-Farnesyl diphosphate (R02003, EC 2.5.1.10). Catalysed by farnesyl diphosphate synthase: RAN89_09315.
3. trans,trans-Farnesyl diphosphate + Isopentenyl diphosphate => Geranylgeranyl diphosphate. Reaction R02061. No gene is listed for this step.

Further reactions:
* Acetyl-CoA <=> Acetoacetyl-CoA. 2 Acetyl-CoA <=> CoA + Acetoacetyl-CoA (R00238, EC 2.3.1.16, 2.3.1.9). Catalysed by acetyl-CoA C-acetyltransferase: RAN89_11405, RAN89_12915, RAN89_16235, RAN89_18400, RAN89_18475; acetyl-CoA acyltransferase: RAN89_12190.
* 1-Hydroxy-2-methyl-2-butenyl 4-diphosphate => Dimethylallyl diphosphate. Dimethylallyl diphosphate + 2 Oxidized ferredoxin + H2O <=> 1-Hydroxy-2-methyl-2-butenyl 4-diphosphate + 2 Reduced ferredoxin + 2 H+ (R08210, EC 1.17.7.4). Catalysed by 4-hydroxy-3-methylbut-2-en-1-yl diphosphate reductase: ispH.
* trans,trans-Farnesyl diphosphate => di-trans,poly-cis-Undecaprenyl diphosphate. trans,trans-Farnesyl diphosphate + 8 Isopentenyl diphosphate <=> di-trans,poly-cis-Undecaprenyl diphosphate + 8 Diphosphate (R06447, EC 2.5.1.31). Catalysed by undecaprenyl diphosphate synthase: uppS (RAN89_09850).
* trans,trans-Farnesyl diphosphate => all-trans-Octaprenyl diphosphate. trans,trans-Farnesyl diphosphate + 5 Isopentenyl diphosphate <=> all-trans-Octaprenyl diphosphate + 5 Diphosphate (R09248, EC 2.5.1.90). Catalysed by octaprenyl-diphosphate synthase: RAN89_07540.
* S-Farnesyl protein => Protein C-terminal S-farnesyl-L-cysteine. S-Farnesyl protein + H2O <=> Protein C-terminal S-farnesyl-L-cysteine + Peptide (R09845, EC 3.4.24.84). Catalysed by STE24 endopeptidase: RAN89_09175.

This pathway is Terpenoid backbone biosynthesis - Rhodoferax mekongensis.
KEGG pathway rmk00900
Class: Metabolism > Metabolism of terpenoids and polyketides
